Phenazine biosynthesis - Ilumatobacter coccineus
KEGG pathway aym00405
Organism: Ilumatobacter coccineus (Prokaryotes > Bacteria > Actinomycetota > Ilumatobacter)
Projected from a reference pathway through KEGG orthologs, so not all of it need apply to this organism.
Only part of this genome's gene assignments is listed here.
Class: Metabolism > Biosynthesis of other secondary metabolites

[Reactions]
- Chorismate => Anthranilate. Chorismate + L-Glutamine <=> Anthranilate + Pyruvate + L-Glutamate (R00986, EC 4.1.3.27). Catalysed by anthranilate synthase component I: trpE (YM304_22710).
